Aldosterone-regulated sodium reabsorption - Lutra lutra (Eurasian river otter)
KEGG pathway llv04960
Organism: Lutra lutra (Eurasian river otter) (Eukaryotes > Animals > Mammals > Carnivora)
Genes are placed on KEGG's reference pathway by orthology. The organism may not use every step.
Class: Organismal Systems > Excretory system

Sodium transport across the tight epithelia of Na+ reabsorbing tissues such as the distal part of the kidney nephron and colon is the major factor determining total-body Na+ levels, and thus, long-term blood pressure. Aldosterone plays a major role in sodium and potassium metabolism by binding to epithelial mineralocorticoid receptors (MR) in the renal collecting duct cells localized in the distal nephron, promoting sodium resorption and potassium excretion. Aldosterone enters a target cell and binds MR, which translocates into the nucleus and regulates gene transcription. Activation of MR leads to increased expression of Sgk-1, which phosphorylates Nedd4-2, an ubiquitin-ligase which targets ENAC to proteosomal degradation. Phosphorylated Nedd4-2 dissociates from ENAC, increasing its apical membrane abundance. Activation of MR also leads to increased expression of Na+/K+-ATPase, thus causing a net increase in sodium uptake from the renal filtrate. The specificity of MR for aldosterone is provided by 11beta-HSD2 by the rapid conversion of cortisol to cortisone in renal cortical collecting duct cells. Recently, besides genomic effects mediated by activated MR, rapid aldosterone actions that are independent of translation and transcription have been documented.

## Interactions and regulation (reference wiring, genes placed by orthology)
* Cortisol activates NR3C2.
* NR3C2 induces expression of SCNN1A/SCNN1B/SCNN1G, SGK1, KRAS, FXYD4 and ATP1A3 group (ATP1A3, ATP1A1, ATP1B1, ATP1B2, ATP1B4, ATP1B3, 125085919 [ATP1A], 125086256 [ATP1A]).
* SGK1 activates KCNJ1.
* SGK1 inhibits NEDD4L by phosphorylation.
* NEDD4L ubiquitinates SCNN1A/SCNN1B/SCNN1G.
* KRAS indirectly activates PIK3R2 group (PIK3R2, PIK3R3, PIK3R1, PIK3CD, PIK3CA, PIK3CB).
* PIK3R2 group activates Phosphatidylinositol-3,4,5-trisphosphate.
* Phosphatidylinositol-3,4,5-trisphosphate activates PDPK1.
* PDPK1 activates SGK1 by phosphorylation.
* Aldosterone activates NR3C2.
* SFN binds NEDD4L.
* INS activates INSR.
* INSR activates IRS1.
* IRS1 activates PIK3R2 group.
* IGF1 activates INSR.

## Genes
* HSD11B2 (125089624): 11-beta-hydroxysteroid dehydrogenase type 2 [K00071; EC 1.1.1.-]
* PIK3CD (125096824): phosphatidylinositol 4,5-bisphosphate 3-kinase catalytic subunit delta isoform isoform X1 [K00922; EC 2.7.1.153]
* PIK3CA (125100627): phosphatidylinositol 4,5-bisphosphate 3-kinase catalytic subunit alpha isoform [K00922; EC 2.7.1.153]
* PIK3CB (125103868): phosphatidylinositol 4,5-bisphosphate 3-kinase catalytic subunit beta isoform [K00922; EC 2.7.1.153]
* 125085919: sodium/potassium-transporting ATPase subunit alpha-2 isoform X1 [K01539; EC 7.2.2.13]
* 125086256: sodium/potassium-transporting ATPase subunit alpha-4 isoform X1 [K01539; EC 7.2.2.13]
* ATP1A3 (125089713): sodium/potassium-transporting ATPase subunit alpha-3 [K01539; EC 7.2.2.13]
* ATP1A1 (125097511): sodium/potassium-transporting ATPase subunit alpha-1 [K01539; EC 7.2.2.13]
* ATP1B1 (125085446): sodium/potassium-transporting ATPase subunit beta-1 [K01540]
* ATP1B2 (125087038): sodium/potassium-transporting ATPase subunit beta-2 [K01540]
* ATP1B4 (125092004): protein ATP1B4 isoform X1 [K01540]
* ATP1B3 (125098204): sodium/potassium-transporting ATPase subunit beta-3-like [K01540]
* PIK3R2 (125082268): phosphatidylinositol 3-kinase regulatory subunit beta [K02649]
* PIK3R3 (125097558): phosphatidylinositol 3-kinase regulatory subunit gamma [K02649]
* PIK3R1 (125099801): phosphatidylinositol 3-kinase regulatory subunit alpha isoform X1 [K02649]
* PRKCA (125087644): protein kinase C alpha type isoform X1 [K02677; EC 2.7.11.13]
* MAPK1 (125081690): mitogen-activated protein kinase 1 [K04371; EC 2.7.11.24]
* MAPK3 (125090203): mitogen-activated protein kinase 3 [K04371; EC 2.7.11.24]
* INS (125079072): insulin [K04526]
* INSR (125085453): insulin receptor isoform X1 [K04527; EC 2.7.10.1]
* SCNN1A (125107757): amiloride-sensitive sodium channel subunit alpha [K04824]
* SCNN1B (125090464): amiloride-sensitive sodium channel subunit beta [K04825]
* SCNN1G (125091087): amiloride-sensitive sodium channel subunit gamma [K04827]
* KCNJ1 (125080131): potassium inwardly-rectifying channel subfamily J member 1 [K04995]
* IGF1 (125106739): insulin-like growth factor 1 [K05459]
* PDPK1 (125090410): 3-phosphoinositide-dependent protein kinase 1 [K06276; EC 2.7.11.1]
* SFN (125097227): 14-3-3 protein sigma [K06644]
* KRAS (125106241): GTPase KRas isoform X1 [K07827]
* NR3C2 (125093025): LOW QUALITY PROTEIN: mineralocorticoid receptor-like [K08555]
* SGK1 (125102732): serine/threonine-protein kinase Sgk1 isoform X1 [K13302; EC 2.7.11.1]
* NEDD4L (125082500): E3 ubiquitin-protein ligase NEDD4-like isoform X1 [K13305; EC 2.3.2.26]
* NHERF2 (125090330): Na(+)/H(+) exchange regulatory cofactor NHE-RF2 isoform X1 [K13358]
* FXYD4 (125084948): FXYD domain-containing ion transport regulator 4-like [K13359]
* IRS1 (125095145): insulin receptor substrate 1 [K16172]
* PRKCB (125090366): protein kinase C beta type [K19662; EC 2.7.11.13]
* PRKCG (125089171): protein kinase C gamma type [K19663; EC 2.7.11.13]
